A KEGG organism pathway
Organism: Thiocapsa sp. M50B4 (Prokaryotes > Bacteria > other Gammaproteobacteria > Thiocapsa)
Projected from a reference pathway through KEGG orthologs, so not all of it need apply to this organism.

[Reactions]
  trans-Cinnamate => cis-3-(3-Carboxyethenyl)-3,5-cyclohexadiene-1,2-diol. trans-Cinnamate + Oxygen + NADH + H+ <=> cis-3-(3-Carboxyethenyl)-3,5-cyclohexadiene-1,2-diol + NAD+ (R06783, EC 1.14.12.19). Catalysed by 3-phenylpropionate/trans-cinnamate dioxygenase ferredoxin component: KFB96_22360.
  4-Hydroxy-2-oxopentanoate => Acetaldehyde. Acetaldehyde + Pyruvate <=> 4-Hydroxy-2-oxopentanoate (R00750, EC 4.1.3.39). Catalysed by 4-hydroxy 2-oxovalerate aldolase: KFB96_11520.
  Phenylacetic acid => Phenylacetyl-CoA. ATP + Phenylacetic acid + CoA <=> AMP + Diphosphate + Phenylacetyl-CoA (R02539, EC 6.2.1.30). Catalysed by phenylacetate-CoA ligase: KFB96_20340, KFB96_20350.
  Phenylpropanoate => cis-3-(Carboxy-ethyl)-3,5-cyclo-hexadiene-1,2-diol. Phenylpropanoate + Oxygen + NADH + H+ <=> cis-3-(Carboxy-ethyl)-3,5-cyclo-hexadiene-1,2-diol + NAD+ (R06782, EC 1.14.12.19). Catalysed by 3-phenylpropionate/trans-cinnamate dioxygenase ferredoxin component: KFB96_22360.
  Phenylacetyl-CoA => Phenylacetic acid. Phenylacetyl-CoA + H2O <=> Phenylacetic acid + CoA (R09840, EC 3.1.2.-). Catalysed by acyl-CoA thioesterase: KFB96_19185.
  Phenylpyruvate <=> L-Phenylalanine. L-Phenylalanine + 2-Oxoglutarate <=> Phenylpyruvate + L-Glutamate (R00694, EC 2.6.1.1, 2.6.1.9). Catalysed by aspartate aminotransferase: KFB96_14850; histidinol-phosphate aminotransferase: KFB96_09620, KFB96_15420.
  L-Phenylalanine => 2-Phenylacetamide. L-Phenylalanine + Oxygen <=> 2-Phenylacetamide + CO2 (R00698, EC 1.11.1.21). Catalysed by catalase-peroxidase: katG (KFB96_03495).

The pathway described above: Phenylalanine metabolism - Thiocapsa sp. M50B4
KEGG pathway thim00360
Class: Metabolism > Amino acid metabolism
